CD209 (DC-SIGN) signaling

Organism: Danio rerio
Source: Reactome R-DRE-5621575

Inferred computationally, by protein orthology, from the curated human pathway; names of forms and residue numbers follow that pathway's proteins.

References, PMID: 11017109, 18772280, 10721994, 17462920, 10721995, 18998127, 20816209

Part of: C-type lectin receptors (CLRs)

Steps, following the curated links (steps without a link are placed after those that make their inputs):

Step 1: RAF1 binds p21 RAS:GTP
Equation: p21 RAS:GTP [plasma membrane] + RAF1 (raf1a) [cytosol] -> p21 RAS:GTP:RAF1 [plasma membrane]
Where:
  p21 RAS:GTP = complex of mature p21 RAS, GTP
  mature p21 RAS = any of S-Farn-Me-PalmS KRAS4A, S-Farn-Me PalmS NRAS (nras), S-Farn-Me-2xPalmS HRAS (hrasb)
  S-Farn-Me-PalmS KRAS4A: with S-farnesyl-L-cysteine methyl ester at 186, S-palmitoyl-L-cysteine at 180
  S-Farn-Me PalmS NRAS (nras): with S-farnesyl-L-cysteine methyl ester at 186, S-palmitoyl-L-cysteine at 181
  S-Farn-Me-2xPalmS HRAS (hrasb): with S-farnesyl-L-cysteine methyl ester at 186, S-palmitoyl-L-cysteine at 181, S-palmitoyl-L-cysteine at 184
  p21 RAS:GTP:RAF1 = complex of p21 RAS:GTP, RAF1 (raf1a)
References, PMID: 17462920, 7517401, 15520807
Leads to: step 2

Step 2: PAK phosphorylates p21 RAF1 on S338
Equation: p21 RAS:GTP:RAF1 [plasma membrane] + ATP [cytosol] -> ADP [cytosol] + p21 RAS:GTP:p-S338-RAF1 [plasma membrane]
Catalyst: PAK2 (pak2a) [cytosol], protein serine/threonine kinase activity (EC 2.7.11.-)
Where:
  p21 RAS:GTP:p-S338-RAF1 = complex of p21 RAS:GTP, p-S338-RAF1 (raf1a)
  p-S338-RAF1 (raf1a): with O-phospho-L-serine at 338
References, PMID: 17462920, 20363321, 15520807
Leads to: step 3

Step 3: SFKs phosphorylates RAF1 on Y340,Y341
Equation: p21 RAS:GTP:p-S338-RAF1 [plasma membrane] + 2 ATP [cytosol] -> 2 ADP [cytosol] + p21 RAS:GTP:p-S338,Y340,Y341-RAF1 [plasma membrane]
Catalyst: FYN (fynb) [cytosol], protein tyrosine kinase activity (EC 2.7.10.2)
Where:
  p21 RAS:GTP:p-S338,Y340,Y341-RAF1 = complex of p21 RAS:GTP, p-S338,Y340,Y341-RAF1 (raf1a)
  p-S338,Y340,Y341-RAF1 (raf1a): with O-phospho-L-serine at 338, O4'-phospho-L-tyrosine at 340, O4'-phospho-L-tyrosine at 341
References, PMID: 20363321, 16434485

Step 4: CD209 binds ICAM3
Equation: Homologues of CD209 [plasma membrane] + 2 Ca2+ [extracellular region] + Homologues of ICAM3 [plasma membrane] -> CD209:ICAM3:Ca+2 [plasma membrane]
Where:
  Homologues of CD209 = any of CD209, A0A8M3BCY5, CD209 (zgc:174904), si:dkey-9i23.4, si:dkey-9i23.5, si:ch73-343l4.8
  Homologues of ICAM3 = any of si:ch211-66e2.3(30-547), si:ch73-208g10.1(30-547), si:ch211-66e2.5(30-547), ICAM3, si:ch211-74m13.1(30-547)
  CD209:ICAM3:Ca+2 = complex of Homologues of CD209, 2 Ca2+, Homologues of ICAM3
References, PMID: 10721994, 17462920, 11739956

Step 5: CD209 binds ICAM2
Equation: Homologues of CD209 + Homologues of ICAM2 -> CD209:ICAM2
Compartment: plasma membrane
Where:
  Homologues of ICAM2 = any of si:ch211-66e2.3(25-275), si:ch73-208g10.1(25-275), si:ch211-66e2.5(25-275), icam3(25-275), si:ch211-74m13.1(25-275)
  CD209:ICAM2 = complex of Homologues of CD209, Homologues of ICAM2
References, PMID: 11017109

Members (19): A0A8M2BJT7, A0A8M3BCY5, E7F2R6, F6PCI7, cd209, fynb, hrasb, kras, nras, pak2a, raf1a, si:ch211-66e2.3, si:ch211-66e2.5, si:ch211-74m13.1, si:ch73-208g10.1, si:ch73-343l4.8, si:dkey-9i23.4, si:dkey-9i23.5, zgc:174904